KBase model GCF_000022205.1: Cysteine and methionine metabolism
Organism: Halorubrum lacusprofundi ATCC 49239
11 reactions and 13 genes.
The model file names no subsystems; reactions are grouped by the subsystem or pathway that their identifiers have in BiGG, VMH, KEGG or MetaCyc, so a group may be only a fragment of its pathway.

1. S-methyl-5'-thioadenosine:phosphate S-methyl-5-thio-alpha-D-ribosyl-transferase (rxn01022_c0), EC 2.4.2.28
   Phosphate + 5-Methylthioadenosine <-> Adenine + methylthioribose-1-phosphate  (cytosol)
   Genes: mtnP
   KEGG R01402

2. Acetyl-CoA:L-homoserine O-acetyltransferase (rxn01303_c0), EC 2.3.1.31
   Acetyl-CoA + L-Homoserine -> CoA + O-Acetyl-L-homoserine  (cytosol)
   Genes: metX
   KEGG R01776

3. O-acetyl-L-homoserine acetate-lyase (L-homocysteine forming) (rxn06078_c0)
   H2S2O3 + O-Acetyl-L-homoserine + trdrd -> Acetate + H+ + Sulfite + Homocysteine + trdox  (cytosol)
   Genes: HLAC_RS08750 and HLAC_RS13115 and HLAC_RS12660
   KEGG R02026

4. 5-Methyltetrahydropteroyltri-L-glutamate:L-homocysteine S-methyltransferase (rxn03052_c0), EC 2.1.1.14
   Homocysteine + 5-Methyltetrahydropteroyltri-L-glutamate <-> L-Methionine + Tetrahydropteroyltri-L-glutamate  (cytosol)
   Genes: HLAC_RS10480 and HLAC_RS10485
   KEGG R04405

5. ATP:L-methionine S-adenosyltransferase (rxn00126_c0), EC 2.5.1.6
   H2O + ATP + L-Methionine -> Phosphate + PPi + S-Adenosyl-L-methionine + H+  (cytosol)
   Genes: HLAC_RS06920
   KEGG R00177

6. L-methionine:oxidized-thioredoxin S-oxidoreductase (rxn06077_c0), EC 1.8.4.13, 1.8.4.14
   H2O + L-Methionine + trdox <-> L-Methionine S-oxide + trdrd  (cytosol)
   Genes: msrA
   KEGG R02025

7. S-Adenosyl-L-homocysteine hydrolase (rxn00141_c0), EC 3.3.1.1
   H2O + S-Adenosyl-homocysteine <-> Homocysteine + Adenosine  (cytosol)
   Genes: HLAC_RS00305
   KEGG R00192

8. O-acetyl-L-homoserine:hydrogen sulfide S-(3-amino-3-carboxypropyl)transferase (rxn00952_c0), EC 2.5.1.49, 4.2.99.10
   H2S + O-Acetyl-L-homoserine -> Acetate + Homocysteine  (cytosol)
   Genes: HLAC_RS08750 and HLAC_RS13115 and HLAC_RS12660
   KEGG R01287

9. O3-acetyl-L-serine:hydrogen-sulfide 2-amino-2-carboxyethyltransferase (rxn00649_c0), EC 2.5.1.47, 2.5.1.65
   H2S + O-Acetyl-L-serine -> Acetate + L-Cysteine  (cytosol)
   Genes: HLAC_RS06735 and HLAC_RS06265
   KEGG R00897

10. L-Cysteine hydrogen-sulfide-lyase (deaminating; pyruvate-forming) (rxn00566_c0), EC 4.1.99.1, 4.4.1.1, 4.4.1.28
   H2O + L-Cysteine -> NH3 + Pyruvate + H+ + H2S  (cytosol)
   Genes: HLAC_RS07670
   KEGG R00782

11. O4-succinyl-L-homoserine:hydrogen sulfide S-(3-amino-3-carboxypropyl)transferase (rxn05957_c0), EC 2.5.1.-, 2.5.1.48
   H2S + O-Succinyl-L-homoserine -> Succinate + Homocysteine  (cytosol)
   Genes: HLAC_RS08750 and HLAC_RS13115 and HLAC_RS12660
   KEGG R01288